MapMan bin: Lipid metabolism > glycerolipid biosynthesis > phosphatidylcholine > aminoalcohol phosphotransferase
Species: Secale cereale
Database: MapMan bin assignment (PLAZA 5.0)
Identifier: 5.2.5.4
Parent bin: Lipid metabolism > glycerolipid biosynthesis > phosphatidylcholine

Genes assigned to this bin (2):
- GWHGASIY020988
- GWHGASIY030814
